One subsystem of EMBL GEMs Flavobacterium antarcticum DSM 19726, a genome-scale metabolic model of Flavobacterium antarcticum DSM 19726: 91 reactions and 44 genes.
The model file names no subsystems; reactions are grouped by the subsystem or pathway that their identifiers have in BiGG, VMH, KEGG or MetaCyc, so a group may be only a fragment of its pathway.

1. Adenylate kinase, EC 2.7.4.3
   AMP + ATP <-> 2 ADP  (cytosol)
   Genes: WP_026718717.1

2. Adentylate kinase (GTP), EC 2.7.4.4
   AMP + GTP <-> ADP + GDP  (cytosol)
   Genes: WP_026718717.1

3. Adenylate cyclase, EC 4.6.1.1
   ATP -> CAMP + Diphosphate  (cytosol)

4. 3',5'-cyclic-nucleotide phosphodiesterase, EC 3.1.4.53
   CAMP + H2O -> AMP + H+  (cytosol)
   Genes: WP_022826982.1

5. Ap4A synthetase, EC 2.7.7
   2 ATP + H+ -> P1,P4-Bis(5'-adenosyl) tetraphosphate + Diphosphate  (cytosol)
   Genes: WP_022826841.1

6. Ap4A hydrolase, EC 3.6.1.41
   P1,P4-Bis(5'-adenosyl) tetraphosphate + H2O -> 2 ADP + 2 H+  (cytosol)

7. ATP amine hydrolysis (spontaneous), EC 3.5.4.18
   ATP + H+ + H2O -> ITP + Ammonium  (cytosol)
   Genes: none (spontaneous)

8. Adentylate kinase (ITP)
   AMP + ITP <-> ADP + IDP  (cytosol)
   Genes: WP_026718717.1

9. Nucleoside-triphosphatase (ITP), EC 3.6.1.5
   H2O + ITP -> H+ + IDP + Phosphate  (cytosol)
   Genes: WP_022826645.1

10. Nucleoside triphosphate pyrophosphorylase (itp), EC 3.6.1.8
   H2O + ITP -> H+ + IMP + Diphosphate  (cytosol)
   Genes: WP_022827882.1 or WP_022828749.1

11. 5'-nucleotidase (IMP), EC 3.1.3.5
   H2O + IMP -> Inosine + Phosphate  (cytosol)
   Genes: WP_022828223.1 or WP_026718487.1

12. Purine-nucleoside phosphorylase (Inosine), EC 2.4.2.15
   Inosine + Phosphate <-> Hypoxanthine + Alpha-D-Ribose 1-phosphate  (cytosol)
   Genes: WP_026718526.1

13. Hypoxanthine phosphoribosyltransferase (Hypoxanthine), EC 2.4.2.8
   Hypoxanthine + 5-Phospho-alpha-D-ribose 1-diphosphate -> IMP + Diphosphate  (cytosol)
   Genes: WP_026718716.1

14. Purine-nucleoside phosphorylase (Deoxyinosine), EC 2.4.2.4
   Deoxyinosine + Phosphate <-> 2-Deoxy-D-ribose 1-phosphate + Hypoxanthine  (cytosol)
   Genes: WP_026718526.1

15. Deoxyuridine phosphorylase, EC 2.4.2.4
   Deoxyuridine + Phosphate <-> 2-Deoxy-D-ribose 1-phosphate + Uracil  (cytosol)
   Genes: WP_026718526.1

16. Purine-nucleoside phosphorylase (Deoxyadenosine), EC 2.4.2.1
   Deoxyadenosine + Phosphate <-> 2-Deoxy-D-ribose 1-phosphate + Adenine  (cytosol)
   Genes: WP_026718526.1

17. Purine-nucleoside phosphorylase (Deoxyguanosine), EC 2.4.2.4
   Deoxyguanosine + Phosphate <-> 2-Deoxy-D-ribose 1-phosphate + Guanine  (cytosol)
   Genes: WP_026718526.1

18. Guanine phosphoribosyltransferase, EC 2.4.2.8
   Guanine + 5-Phospho-alpha-D-ribose 1-diphosphate -> GMP + Diphosphate  (cytosol)
   Genes: WP_026718716.1

19. Guanylate kinase (GMP:ATP), EC 2.7.4.8
   ATP + GMP <-> ADP + GDP  (cytosol)
   Genes: WP_022827642.1

20. 5'-nucleotidase (GMP), EC 3.1.3.5
   GMP + H2O -> Guanosine + Phosphate  (cytosol)
   Genes: WP_022828223.1 or WP_022828224.1 or WP_026718487.1

21. Purine-nucleoside phosphorylase (Guanosine), EC 2.4.2.15
   Guanosine + Phosphate <-> Guanine + Alpha-D-Ribose 1-phosphate  (cytosol)
   Genes: WP_026718526.1

22. Purine-nucleoside phosphorylase (Adenosine), EC 2.4.2.1
   Adenosine + Phosphate <-> Adenine + Alpha-D-Ribose 1-phosphate  (cytosol)
   Genes: WP_026718526.1

23. Purine-nucleoside phosphorylase (Xanthosine), EC 2.4.2.1
   Phosphate + Xanthosine <-> Alpha-D-Ribose 1-phosphate + Xanthine  (cytosol)
   Genes: WP_026718526.1

24. Pyrimidine-nucleoside phosphorylase (uracil), EC 2.4.2.3
   Phosphate + Uridine <-> Alpha-D-Ribose 1-phosphate + Uracil  (cytosol)
   Genes: WP_022827210.1

25. Uracil phosphoribosyltransferase, EC 2.4.2.9
   5-Phospho-alpha-D-ribose 1-diphosphate + Uracil -> Diphosphate + UMP  (cytosol)
   Genes: WP_022827779.1 or WP_022828496.1 or WP_022828603.1

26. 5'-nucleotidase (UMP), EC 3.1.3.5
   H2O + UMP -> Phosphate + Uridine  (cytosol)
   Genes: WP_022828223.1 or WP_022828224.1 or WP_022828343.1 or WP_026718487.1

27. Uridine kinase  ATPUridine, EC 2.7.1.48
   ATP + Uridine -> ADP + H+ + UMP  (cytosol)
   Genes: WP_022826971.1

28. UMP kinase, EC 2.7.4.4
   ATP + UMP <-> ADP + UDP  (cytosol)
   Genes: WP_022827501.1 or WP_022827573.1 or WP_022827904.1

29. Uridine kinase (GTP:Uridine), EC 2.7.1.48
   GTP + Uridine -> GDP + H+ + UMP  (cytosol)
   Genes: WP_022826971.1

30. Cytosine deaminase, EC 3.5.4.1
   Cytosine + H+ + H2O -> Ammonium + Uracil  (cytosol)
   Genes: WP_022828857.1

31. Cytidylate kinase (CMP), EC 2.7.4.25
   ATP + CMP <-> ADP + CDP  (cytosol)
   Genes: WP_022827501.1 or WP_022827573.1 or WP_022827904.1

32. Nucleoside-diphosphate kinase (ATP:CDP), EC 2.7.4.6
   ATP + CDP <-> ADP + CTP  (cytosol)
   Genes: WP_022828530.1

33. Nucleoside-triphosphatase (CTP), EC 3.6.1.5
   CTP + H2O -> CDP + H+ + Phosphate  (cytosol)
   Genes: WP_022826645.1

34. Pyruvate kinase(4), EC 2.7.1.40
   CDP + H+ + Phosphoenolpyruvate -> CTP + Pyruvate  (cytosol)
   Genes: WP_022827684.1

35. Nucleoside triphosphate pyrophosphorylase (ctp), EC 3.6.1.8
   CTP + H2O -> CMP + H+ + Diphosphate  (cytosol)
   Genes: WP_022828749.1

36. Ribonucleoside triphosphate reductase  CTP, EC 1.17.4.2
   CTP + Reduced thioredoxin -> DCTP + H2O + Oxidized thioredoxin  (cytosol)
   Genes: WP_022827295.1 or WP_022827906.1

37. Nucleoside-diphosphate kinase (ATP:dCDP), EC 2.7.4.6
   ATP + DCDP <-> ADP + DCTP  (cytosol)
   Genes: WP_022828530.1

38. Nucleoside triphosphate pyrophosphorylase (dctp), EC 3.6.1.65
   DCTP + H2O -> DCMP + H+ + Diphosphate  (cytosol)
   Genes: WP_022828749.1

39. Cytidylate kinase (dCMP), EC 2.7.4.25
   ATP + DCMP <-> ADP + DCDP  (cytosol)
   Genes: WP_022827501.1 or WP_022827904.1

40. 5'-nucleotidase (dCMP), EC 3.1.3.89
   DCMP + H2O -> Deoxycytidine + Phosphate  (cytosol)
   Genes: WP_022828224.1 or WP_026718487.1

41. Deoxycytidine deaminase, EC 3.5.4.5
   Deoxycytidine + H+ + H2O -> Deoxyuridine + Ammonium  (cytosol)
   Genes: WP_026718709.1

42. Deoxyuridine kinase (ATP:Deoxyuridine), EC 2.7.1.21
   ATP + Deoxyuridine -> ADP + DUMP + H+  (cytosol)
   Genes: WP_022828841.1

43. 5'-nucleotidase (dUMP), EC 3.1.3.89
   DUMP + H2O -> Deoxyuridine + Phosphate  (cytosol)
   Genes: WP_022828224.1 or WP_022828343.1 or WP_026718487.1

44. Thymidylate synthase, EC 2.1.1.45
   DUMP + 5,10-Methylenetetrahydrofolate -> 7,8-Dihydrofolate + DTMP  (cytosol)
   Genes: WP_026718490.1

45. DTMP kinase, EC 2.7.4.9
   ATP + DTMP <-> ADP + DTDP  (cytosol)

46. Nucleoside-diphosphate kinase (ATP:dTDP), EC 2.7.4.6
   ATP + DTDP <-> ADP + DTTP  (cytosol)
   Genes: WP_022828530.1

47. Nucleoside triphosphate pyrophosphorylase (dttp), EC 3.6.1.19
   DTTP + H2O -> DTMP + H+ + Diphosphate  (cytosol)
   Genes: WP_022828749.1

48. 5'-nucleotidase (dTMP), EC 3.1.3.89
   DTMP + H2O -> Phosphate + Thymidine  (cytosol)
   Genes: WP_022828224.1 or WP_022828343.1 or WP_026718487.1

49. Thymidine kinase (ATP:thymidine), EC 2.7.1.21
   ATP + Thymidine -> ADP + DTMP + H+  (cytosol)
   Genes: WP_022828841.1

50. Uridylate kinase (dUMP), EC 2.7.4.9
   ATP + DUMP <-> ADP + DUDP  (cytosol)
   Genes: WP_022827904.1

51. Nucleoside-diphosphate kinase (ATP:dUDP), EC 2.7.4.6
   ATP + DUDP <-> ADP + DUTP  (cytosol)
   Genes: WP_022828530.1

52. DUTP diphosphatase, EC 3.6.1.23
   DUTP + H2O -> DUMP + H+ + Diphosphate  (cytosol)
   Genes: WP_022827754.1

53. Ribonucleoside-diphosphate reductase (CDP), EC 1.17.4.1
   CDP + Reduced thioredoxin -> DCDP + H2O + Oxidized thioredoxin  (cytosol)
   Genes: WP_022827480.1 or (WP_022828867.1 and WP_022828868.1) or (WP_022827906.1 and WP_022828867.1 and WP_022828868.1) or (WP_022828558.1 and WP_022828867.1 and WP_022828868.1)

54. Diguanylate cyclase
   2 GTP -> 2 Diphosphate + Cyclic diguanosine monophosphate  (cytosol)
   Genes: WP_022827892.1 or WP_022828209.1 or WP_022828210.1 or WP_022828945.1 or WP_026718679.1

55. GTP amine hydrolysis (spontaneous)
   GTP + H+ + H2O -> Ammonium + XTP  (cytosol)
   Genes: none (spontaneous)

56. Nucleoside triphosphate pyrophosphorylase (xtp), EC 3.6.1.66
   H2O + XTP -> H+ + Diphosphate + Xanthosine 5'-phosphate  (cytosol)
   Genes: WP_022827882.1

57. 5'-nucleotidase (XMP), EC 3.1.3.5
   H2O + Xanthosine 5'-phosphate -> Phosphate + Xanthosine  (cytosol)
   Genes: WP_022828223.1 or WP_022828224.1 or WP_026718487.1

58. Linear diguanylate phosphodiesterase
   H2O + 5-Phosphoguanylyl(3->5)guanosine -> 2 GMP + H+  (cytosol)

59. Nucleoside-diphosphate kinase (ATP:GDP), EC 2.7.4.6
   ATP + GDP <-> ADP + GTP  (cytosol)
   Genes: WP_022828530.1

60. Nucleoside-diphosphate kinase (ATP:UDP), EC 2.7.4.6
   ATP + UDP <-> ADP + UTP  (cytosol)
   Genes: WP_022828530.1

61. Nucleoside triphosphate pyrophosphorylase (utp), EC 3.6.1.8
   H2O + UTP -> H+ + Diphosphate + UMP  (cytosol)
   Genes: WP_022828749.1

62. Ribonucleoside triphosphate reductase  UTP, EC 1.17.4.2
   Reduced thioredoxin + UTP -> DUTP + H2O + Oxidized thioredoxin  (cytosol)
   Genes: WP_022827295.1 or WP_022827906.1

63. Nicotinate-nucleotide adenylyltransferase, EC 2.7.7.18
   ATP + H+ + Nicotinate D-ribonucleotide <-> Deamino-NAD+ + Diphosphate  (cytosol)
   Genes: WP_026718625.1

64. 5'-nucleotidase (CMP), EC 3.1.3.91
   CMP + H2O -> Cytidine + Phosphate  (cytosol)
   Genes: WP_022828223.1 or WP_022828224.1 or WP_026718487.1

65. Cytidine deaminase, EC 3.5.4.5
   Cytidine + H+ + H2O -> Ammonium + Uridine  (cytosol)
   Genes: WP_026718709.1

66. ATP:cytidine 5'-phosphotransferase, EC 2.7.1.48
   ATP + Cytidine -> ADP + CMP + H+  (cytosol)
   Genes: WP_022826971.1

67. Cytidine kinase (GTP), EC 2.7.1.48
   Cytidine + GTP -> CMP + GDP + H+  (cytosol)
   Genes: WP_022826971.1

68. 5'-nucleotidase (AMP), EC 3.1.3.5
   AMP + H2O -> Adenosine + Phosphate  (cytosol)
   Genes: WP_022828223.1 or WP_022828224.1 or WP_026718487.1

69. Adenosine kinase, EC 2.7.1.74
   Adenosine + ATP -> ADP + AMP + H+  (cytosol)
   Genes: WP_022826628.1 or WP_022827678.1 or WP_026718717.1

70. Nucleoside-triphosphatase (GTP), EC 3.6.5.6
   GTP + H2O -> GDP + H+ + Phosphate  (cytosol)
   Genes: WP_022826645.1

71. Nucleoside triphosphate pyrophosphorylase (gtp), EC 3.6.1.8
   GTP + H2O -> GMP + H+ + Diphosphate  (cytosol)
   Genes: WP_022828749.1

72. Nucleoside triphosphate pyrophosphorylase (atp), EC 3.6.1.8
   ATP + H2O -> AMP + H+ + Diphosphate  (cytosol)
   Genes: WP_022828749.1

73. Pyruvate kinase(2), EC 2.7.1.40
   H+ + Phosphoenolpyruvate + UDP -> Pyruvate + UTP  (cytosol)
   Genes: WP_022827684.1

74. Pyruvate kinase(3), EC 2.7.1.40
   GDP + H+ + Phosphoenolpyruvate -> GTP + Pyruvate  (cytosol)
   Genes: WP_022827684.1

75. Ribonucleoside-diphosphate reductase (ADP), EC 1.17.4.1
   ADP + Reduced thioredoxin -> DADP + H2O + Oxidized thioredoxin  (cytosol)
   Genes: WP_022827480.1 or (WP_022828867.1 and WP_022828868.1) or (WP_022827906.1 and WP_022828867.1 and WP_022828868.1) or (WP_022828558.1 and WP_022828867.1 and WP_022828868.1)

76. Deoxyadenylate kinase, EC 2.7.4.3
   ATP + DAMP <-> ADP + DADP  (cytosol)
   Genes: WP_022828811.1 or WP_026718717.1

77. Nucleoside-diphosphate kinase (ATP:dADP), EC 2.7.4.6
   ATP + DADP <-> ADP + DATP  (cytosol)
   Genes: WP_022828530.1

78. DATP amine hydrolysis (spontaneous)
   DATP + H+ + H2O -> DITP + Ammonium  (cytosol)
   Genes: none (spontaneous)

79. Nucleoside triphosphate pyrophosphorylase (ditp), EC 3.6.1.66
   DITP + H2O -> DIMP + H+ + Diphosphate  (cytosol)
   Genes: WP_022827882.1 or WP_022828749.1

80. 5'-nucleotidase (dIMP)
   DIMP + H2O -> Deoxyinosine + Phosphate  (cytosol)

81. Nucleoside triphosphate pyrophosphorylase (datp), EC 3.6.1.19
   DATP + H2O -> DAMP + H+ + Diphosphate  (cytosol)
   Genes: WP_022828749.1

82. 5'-nucleotidase (dAMP), EC 3.1.3.89
   DAMP + H2O -> Deoxyadenosine + Phosphate  (cytosol)
   Genes: WP_022828224.1 or WP_026718487.1

83. Ribonucleoside-diphosphate reductase (GDP), EC 1.17.4.1
   GDP + Reduced thioredoxin -> DGDP + H2O + Oxidized thioredoxin  (cytosol)
   Genes: WP_022827480.1 or (WP_022828867.1 and WP_022828868.1) or (WP_022827906.1 and WP_022828867.1 and WP_022828868.1) or (WP_022828558.1 and WP_022828867.1 and WP_022828868.1)

84. Deoxyguanylate kinase (dGMP:ATP), EC 2.7.4.8
   ATP + DGMP <-> ADP + DGDP  (cytosol)
   Genes: WP_022827642.1

85. Nucleoside-diphosphate kinase (ATP:dGDP), EC 2.7.4.6
   ATP + DGDP <-> ADP + DGTP  (cytosol)
   Genes: WP_022828530.1

86. Nucleoside triphosphate pyrophosphorylase (dgtp), EC 3.6.1.19
   DGTP + H2O -> DGMP + H+ + Diphosphate  (cytosol)
   Genes: WP_022828749.1

87. 5'-nucleotidase (dGMP), EC 3.1.3.89
   DGMP + H2O -> Deoxyguanosine + Phosphate  (cytosol)
   Genes: WP_022828224.1 or WP_026718487.1

88. Nucleoside triphosphate tripolyhydrolase, EC 3.1.5.1
   DGTP + H2O -> Deoxyguanosine + Inorganic triphosphate  (cytosol)
   Genes: WP_026718793.1

89. Ribonucleoside-diphosphate reductase (UDP), EC 1.17.4.1
   Reduced thioredoxin + UDP -> DUDP + H2O + Oxidized thioredoxin  (cytosol)
   Genes: WP_022827480.1 or (WP_022828867.1 and WP_022828868.1) or (WP_022827906.1 and WP_022828867.1 and WP_022828868.1) or (WP_022828558.1 and WP_022828867.1 and WP_022828868.1)

90. Ribonucleoside triphosphate reductase  ATP, EC 1.17.4.2
   ATP + Reduced thioredoxin -> DATP + H2O + Oxidized thioredoxin  (cytosol)
   Genes: WP_022827295.1 or WP_022827906.1

91. Ribonucleoside triphosphate reductase  GTP, EC 1.17.4.2
   GTP + Reduced thioredoxin -> DGTP + H2O + Oxidized thioredoxin  (cytosol)
   Genes: WP_022827295.1 or WP_022827906.1

Subsystem: Nucleotide Salvage Pathway